Organism: Pseudolysobacter antarcticus. Proteins placed by automatic annotation (unreviewed entries).

Sub-pathway: glycine from L-serine
Step 1 of 1: glycine hydroxymethyltransferase (EC 2.1.2.1). Genes: glyA (ELE36_03560, A0A411HGB8)
  (6R)-5,10-methylene-5,6,7,8-tetrahydrofolate + glycine + H2O = (6S)-5,6,7,8-tetrahydrofolate + L-serine [RHEA:15481]

Pathway: glycine biosynthesis (amino-acid biosynthesis) in Pseudolysobacter antarcticus.
